Target: Rcc2
Organism: Rattus norvegicus (translated from human by orthology)
Evidence: text mining, prediction, high-throughput screens or automatic expansion of pathway diagrams; not curated as such by hand
Identifier: F1LVV4

Text-mined or predicted regulation:
E2f4 regulates transcription of Rcc2 [ARACNe-GTEx, PAZAR, DoRothEA confidence D; PMID 21247883]
Ets1 regulates transcription of Rcc2 [PAZAR, DoRothEA confidence D; PMID 20019798]
Mitf regulates transcription of Rcc2 [PAZAR, DoRothEA confidence D; PMID 21258399]
Transcription factors without a cited paper, each regulates transcription of Rcc2: A0A8I5ZMQ8 [HOCOMOCO, JASPAR, PAZAR, DoRothEA confidence C]; A0A8I6AMA1, A6IUK8, Atf2, Atf4, Nrf1, Prdm14, Smad1, Smad5, Tbp, Tp63 [ReMap, DoRothEA confidence D]; A6KC47, Tfap2c [ARACNe-GTEx, PAZAR, DoRothEA confidence D]; Egr1, Foxa1, Foxp1, Hnf4a [PAZAR, DoRothEA confidence D]; Lef1 [ARACNe-GTEx, ReMap, DoRothEA confidence C]